Organism: Cytobacillus oceanisediminis. Proteins placed by automatic annotation (unreviewed entries).

Sub-pathway: 2-oxobutanoate from L-threonine
Step 1 of 1: threonine ammonia-lyase (EC 4.3.1.19). Genes: ilvA (IQ19_01674, A0A562K1Y9)
  L-threonine = 2-oxobutanoate + NH4(+) [RHEA:22108]

Sub-pathway: L-isoleucine from 2-oxobutanoate
Step 1 of 4: acetolactate synthase (EC 2.2.1.6). Genes: IQ19_03429 (A0A2V2ZIB8), IQ19_03430 (A0A562JPE2)
  2 pyruvate + H(+) = (2S)-2-acetolactate + CO2 [RHEA:25249]
Step 2 of 4: ketol-acid reductoisomerase (NADP(+)) (EC 1.1.1.86); ketol-acid reductoisomerase [NAD(P)(+)] (EC 1.1.1.383). Genes: ilvC (IQ19_05115, A0A562J6X9), ilvC (IQ19_03428, A0A562JP80)
  (2R)-2,3-dihydroxy-3-methylbutanoate + NADP(+) = (2S)-2-acetolactate + NADPH + H(+) [RHEA:22068]
  (2R,3R)-2,3-dihydroxy-3-methylpentanoate + NADP(+) = (S)-2-ethyl-2-hydroxy-3-oxobutanoate + NADPH + H(+) [RHEA:13493]
Step 3 of 4: dihydroxy-acid dehydratase (EC 4.2.1.9). Genes: ilvD (IQ19_01654, A0A562K1X2)
  (2R,3R)-2,3-dihydroxy-3-methylpentanoate = (S)-3-methyl-2-oxopentanoate + H2O [RHEA:27694]
  (2R)-2,3-dihydroxy-3-methylbutanoate = 3-methyl-2-oxobutanoate + H2O [RHEA:24809]
Step 4 of 4: branched-chain-amino-acid transaminase (EC 2.6.1.42). Genes: ilvE (IQ19_03433, A0A562JNU0)
  L-isoleucine + 2-oxoglutarate = (S)-3-methyl-2-oxopentanoate + L-glutamate [RHEA:24801]
  L-leucine + 2-oxoglutarate = 4-methyl-2-oxopentanoate + L-glutamate [RHEA:18321]
  L-valine + 2-oxoglutarate = 3-methyl-2-oxobutanoate + L-glutamate [RHEA:24813]
Step 4 of 4: branched-chain-amino-acid transaminase (EC 2.6.1.42). Genes: IQ19_02586 (A0A562JUF4)
  L-valine + 2-oxoglutarate = 3-methyl-2-oxobutanoate + L-glutamate [RHEA:24813]
  L-isoleucine + 2-oxoglutarate = (S)-3-methyl-2-oxopentanoate + L-glutamate [RHEA:24801]
  L-leucine + 2-oxoglutarate = 4-methyl-2-oxopentanoate + L-glutamate [RHEA:18321]

Pathway: L-isoleucine biosynthesis (amino-acid biosynthesis) in Cytobacillus oceanisediminis.
